5-methoxycarbonylmethyl-2-thiouridine-tRNA biosynthesis in Clavispora lusitaniae ATCC 42720

Class: tRNA modification. Proteins placed by automatic annotation (unreviewed entries).

Member: tRNA carboxymethyluridine synthase (EC 2.3.1.311). Genes: CLUG_02018 (C4Y1D6)
  uridine(34) in tRNA + acetyl-CoA + S-adenosyl-L-methionine + H2O = 5-(carboxymethyl)uridine(34) in tRNA + 5'-deoxyadenosine + L-methionine + CoA + 2 H(+) [RHEA:61020]
Other members. Genes: CLUG_00346 (C4XWM3), CLUG_01850 (C4Y0W8), URM1 (CLUG_02706, C4Y2E3), CLUG_03026 (C4Y3B3), CLUG_02569 (C4Y4J7), UBA4 (CLUG_03530, C4Y5U6), NCS2 (CLUG_03953, C4Y719), CLUG_04837 (C4Y9F9)
